Organism: Populus trichocarpa
Source: MapMan bin assignment (PLAZA 5.0)

Genes assigned to this bin (2):
- LOC7453907 (10 kDa chaperonin 1, chloroplastic)
- LOC18105034 (10 kDa chaperonin 1, chloroplastic)

MapMan bin: Photosynthesis > calvin cycle > ribulose-1,5-bisphosphat carboxylase/oxygenase (RuBisCo) activity > RuBisCo assembly > auxiliary co-chaperone (CPN10)
Identifier: 1.2.1.2.3
Parent bin: Photosynthesis > calvin cycle > ribulose-1,5-bisphosphat carboxylase/oxygenase (RuBisCo) activity > RuBisCo assembly
